Coenzyme F420 biosynthesis in Streptomyces luteogriseus

Class: Cofactor biosynthesis. Proteins placed by automatic annotation (unreviewed entries).

Member: 2-phospho-L-lactate transferase (EC 2.7.8.28). Genes: fbiA (BJ965_004666, A0A7W7GIX8)
  enolpyruvoyl-2-diphospho-5'-guanosine + 7,8-didemethyl-8-hydroxy-5-deazariboflavin = dehydro coenzyme F420-0 + GMP + H(+) [RHEA:27510]
Member: phosphoenolpyruvate guanylyltransferase (EC 2.7.7.105). Genes: fbiD (BJ965_002253, A0A7W7DKB3)
  phosphoenolpyruvate + GTP + H(+) = enolpyruvoyl-2-diphospho-5'-guanosine + diphosphate [RHEA:30519]
Member: coenzyme F420-1:gamma-L-glutamate ligase (EC 6.3.2.34); coenzyme F420-0:L-glutamate ligase (EC 6.3.2.31); dehydro coenzyme F420 reductase (EC 1.3.8.17). Genes: fbiB (BJ965_004665, A0A7W7GJU1)
  oxidized coenzyme F420-1 + GTP + L-glutamate = oxidized coenzyme F420-2 + GDP + phosphate + H(+) [RHEA:30523]
  oxidized coenzyme F420-0 + GTP + L-glutamate = oxidized coenzyme F420-1 + GDP + phosphate + H(+) [RHEA:30555]
  oxidized coenzyme F420-0 + FMN + H(+) = dehydro coenzyme F420-0 + FMNH2 [RHEA:60360]
